Organism: Kocuria turfanensis. Proteins placed by automatic annotation (unreviewed entries).

Sub-pathway: ppGpp from GTP
Step 1 of 2: GTP diphosphokinase (EC 2.7.6.5). Genes: relA (KTU01_15800, A0A512ICT7)
  GTP + ATP = guanosine 3'-diphosphate 5'-triphosphate + AMP [RHEA:22088]

Pathway: ppGpp biosynthesis (purine metabolism) in Kocuria turfanensis.
